Regulation of ornithine decarboxylase (ODC)

Organism: Xenopus tropicalis
Source: Reactome R-XTR-350562; GO: polyamine biosynthetic process (GO:0006596)

Inferred computationally, by protein orthology, from the curated human pathway; names of forms and residue numbers follow that pathway's proteins.

Part of: Metabolism of polyamines

PMID: 16205122, 11265248, 10623564, 16459331

Steps, following the curated links (steps without a link are placed after those that make their inputs):

(1) 26S proteosome degrades ODC holoenzyme complex
Inputs: ODC:OAZ complex
Outputs: OAZ
Compartment: cytosol
Catalyst: 26S proteasome, endopeptidase activity
Where:
  ODC:OAZ complex = complex of PXLP-K69-ODC1, OAZ
  PXLP-K69-ODC1: with N6-pyridoxal phosphate-L-lysine at 69
  OAZ = any of OAZ1, OAZ2
  26S proteasome = complex of 20S core particle, 19S regulatory particle
  20S core particle = complex of 2 20S CP inner ring, 2 20S CP outer ring
  20S CP inner ring = complex of PSMB2, Ghost homologue of PSMB3, Ghost homologue of PSMB5, PSMB1, Ghost homologue of PSMB6, Ghost homologue of PSMB7, Ghost homologue of PSMB4
  20S CP outer ring = complex of PSMA3, PSMA1, PSMA6, PSMA7, PSMA2, PSMA4, PSMA5
  19S regulatory particle = complex of 19S RP base, 19S RP lid
  19S RP base = complex of PSMD1, Ghost homologue of ADRM1, PSMC2:PSMC1:PSMD2, PSMC3:PSMC6, PSMC4:PSMC5
  PSMC2:PSMC1:PSMD2 = complex of PSMD2, PSMC2:PSMC1
  PSMC2:PSMC1 = complex of PSMC1, PSMC2
  PSMC3:PSMC6 = complex of PSMC3, PSMC6
  PSMC4:PSMC5 = complex of PSMC4, PSMC5
  19S RP lid = complex of 19S RP lid particle 2, PSMD8
  19S RP lid particle 2 = complex of 19S RP Lid Module 1, 19S RP lid particle 3
  19S RP Lid Module 1 = complex of PSMD11, PSMD7:PSMD12:PSMD13:PSMD14
  PSMD7:PSMD12:PSMD13:PSMD14 = complex of PSMD13, PSMD7, PSMD14, PSMD12
  19S RP lid particle 3 = complex of PSMD6, PSMD3, Ghost homologue of SEM1
PMID: 26443277, 12660156
Next: step 2

(2) Antizyme OAZ binds to Ornithine decarboxylase
Inputs: PXLP-K69-ODC1 + OAZ
Outputs: ODC:OAZ complex
Compartment: cytosol
Catalyst: OAZ, ornithine decarboxylase inhibitor activity
Negative regulators: AZIN1
PMID: 17900240, 16459331, 7811704, 26443277, 12660156, 12359729
Next: step 1

(3) NQO1 interaction with ODC
Inputs: PXLP-K69-ODC1 + NQO1
Outputs: ODC:NQO1 complex
Compartment: cytosol
Where:
  ODC:NQO1 complex = complex of PXLP-K69-ODC1, NQO1
PMID: 15749015

Participating genes (30): azin1, nqo1, oaz1, oaz2, odc1, psma1, psma2, psma3, psma4, psma5, psma6, psma7, psmb1, psmb2, psmc1, psmc2, psmc3, psmc4, psmc5, psmc6, psmd1, psmd11, psmd12, psmd13, psmd14, psmd2, psmd3, psmd6, psmd7, psmd8